Organism: Acer truncatum
Source: MapMan bin assignment (PLAZA 5.0)

Genes assigned to this bin (7):
Atru.chr12.660, Atru.chr8.2568, Atru.chr3.3347, Atru.chr3.3687, Atru.chr12.667, Atru.chr2.2474, Atru.chr12.687

MapMan bin: Protein biosynthesis > translation elongation > eEF1 aminoacyl-tRNA binding factor activity > aminoacyl-tRNA binding factor (eEF1A)
Identifier: 17.5.1.1
Parent bin: Protein biosynthesis > translation elongation > eEF1 aminoacyl-tRNA binding factor activity
